Organism: Helianthus annuus
Source: MapMan bin assignment (PLAZA 5.0)

Genes assigned to this bin (1):
- HanXRQChr16g0512161

MapMan bin: Multi-process regulation > TOR (Target Of Rapamycin) signalling > protein kinase (YAK1)
Identifier: 27.10.3
Parent bin: Multi-process regulation > TOR (Target Of Rapamycin) signalling
